A KEGG organism pathway
Organism: Serpentinimonas raichei (Prokaryotes > Bacteria > Betaproteobacteria > Serpentinimonas)
Derived from the reference map by orthology, which does not show that the pathway is active here.

Reactions:
D-Tagatose 6-phosphate <=> D-Tagatose 1,6-bisphosphate. D-Tagatose 6-phosphate + ATP <=> D-Tagatose 1,6-bisphosphate + ADP (R03236, EC 2.7.1.11). Catalysed by ATP-dependent phosphofructokinase / diphosphate-dependent phosphofructokinase: SRAA_2250.
alpha-D-Glucose <=> alpha-D-Glucose 6-phosphate. ATP + alpha-D-Glucose <=> ADP + alpha-D-Glucose 6-phosphate (R01786, EC 2.7.1.2). Catalysed by glucokinase: SRAA_0943.

This pathway is Galactose metabolism - Serpentinimonas raichei.
KEGG pathway cbaa00052
Class: Metabolism > Carbohydrate metabolism
